Pathway: Caprolactam degradation - Paucimonas lemoignei
KEGG pathway plg00930
Organism: Paucimonas lemoignei (Prokaryotes > Bacteria > Betaproteobacteria > Paucimonas)
Genes are placed on KEGG's reference pathway by orthology. The organism may not use every step.
Class: Metabolism > Xenobiotics biodegradation and metabolism

## Reactions
epsilon-Caprolactone => 6-Hydroxyhexanoic acid. epsilon-Caprolactone + H2O <=> 6-Hydroxyhexanoic acid (R03751, EC 3.1.1.17). Catalysed by gluconolactonase: NCTC10937_03174.
5-Carboxy-2-pentenoyl-CoA => (3S)-3-Hydroxyadipyl-CoA. 5-Carboxy-2-pentenoyl-CoA + H2O <=> (3S)-3-Hydroxyadipyl-CoA (R06942, EC 4.2.1.17). Catalysed by enoyl-CoA hydratase: echA8_2 (NCTC10937_02799); 3-hydroxyacyl-CoA dehydrogenase / enoyl-CoA hydratase / 3-hydroxybutyryl-CoA epimerase: fadJ (NCTC10937_01854); 3-hydroxyacyl-CoA dehydrogenase / enoyl-CoA hydratase / 3-hydroxybutyryl-CoA epimerase / enoyl-CoA isomerase: fadB (NCTC10937_01944).
(3S)-3-Hydroxyadipyl-CoA => 3-Oxoadipyl-CoA. (3S)-3-Hydroxyadipyl-CoA + NAD+ <=> 3-Oxoadipyl-CoA + NADH + H+ (R06941, EC 1.1.1.35). Catalysed by 3-hydroxyacyl-CoA dehydrogenase / enoyl-CoA hydratase / 3-hydroxybutyryl-CoA epimerase: fadJ; 3-hydroxyacyl-CoA dehydrogenase / enoyl-CoA hydratase / 3-hydroxybutyryl-CoA epimerase / enoyl-CoA isomerase: fadB.
Cyclohexyl isocyanide => N-Cyclohexylformamide. N-Cyclohexylformamide <=> Cyclohexyl isocyanide + H2O (R05771, EC 4.2.1.103). Catalysed by cyclohexyl-isocyanide hydratase: NCTC10937_01916.
